Organism: Panicum hallii
Source: MapMan bin assignment (PLAZA 5.0)

Genes assigned to this bin (1):
- Pahal.2G140150

MapMan bin: Photosynthesis > photophosphorylation > photosystem II > assembly > assembly factor (PsbN)
Identifier: 1.1.1.3.21
Parent bin: Photosynthesis > photophosphorylation > photosystem II > assembly
